MapMan bin: Coenzyme metabolism > molybdenum cofactor biosynthesis > modification
Species: Eucalyptus grandis
Database: MapMan bin assignment (PLAZA 5.0)
Identifier: 7.1.4
Parent bin: Coenzyme metabolism > molybdenum cofactor biosynthesis
Child terms with annotated genes: Coenzyme metabolism > molybdenum cofactor biosynthesis > modification > molybdopterin sulfurase (ABA3) (1)

Coenzyme metabolism > molybdenum cofactor biosynthesis > modification > molybdopterin sulfurase (ABA3) (1):
LOC104448676
